Organism: Allobosea lathyri. Proteins placed by automatic annotation (unreviewed entries).

Sub-pathway: isopentenyl diphosphate from 1-deoxy-D-xylulose 5-phosphate
Step 1 of 6: 1-deoxy-D-xylulose-5-phosphate reductoisomerase (EC 1.1.1.267). Genes: dxr (SAMN04488115_102418, A0A1H5VTU3)
  2-C-methyl-D-erythritol 4-phosphate + NADP(+) = 1-deoxy-D-xylulose 5-phosphate + NADPH + H(+) [RHEA:13717]
Step 3 of 6: 4-(cytidine 5'-diphospho)-2-C-methyl-D-erythritol kinase (EC 2.7.1.148). Genes: ispE (SAMN04488115_101612, A0A1H5TCY8)
  4-CDP-2-C-methyl-D-erythritol + ATP = 4-CDP-2-C-methyl-D-erythritol 2-phosphate + ADP + H(+) [RHEA:18437]
Step 4 of 6: 2-C-methyl-D-erythritol 2,4-cyclodiphosphate synthase (EC 4.6.1.12); 2-C-methyl-D-erythritol 4-phosphate cytidylyltransferase (EC 2.7.7.60). Genes: ispDF (SAMN04488115_102285, A0A1H5VF16)
  4-CDP-2-C-methyl-D-erythritol 2-phosphate = 2-C-methyl-D-erythritol 2,4-cyclic diphosphate + CMP [RHEA:23864]
  2-C-methyl-D-erythritol 4-phosphate + CTP + H(+) = 4-CDP-2-C-methyl-D-erythritol + diphosphate [RHEA:13429]
Step 5 of 6: (E)-4-hydroxy-3-methylbut-2-enyl-diphosphate synthase (flavodoxin) (EC 1.17.7.3). Genes: ispG (SAMN04488115_106216, A0A1H6AX34)
  (2E)-4-hydroxy-3-methylbut-2-enyl diphosphate + oxidized [flavodoxin] + H2O + 2 H(+) = 2-C-methyl-D-erythritol 2,4-cyclic diphosphate + reduced [flavodoxin] [RHEA:43604]
Step 6 of 6: 4-hydroxy-3-methylbut-2-enyl diphosphate reductase (EC 1.17.7.4). Genes: ispH (SAMN04488115_101562, A0A1H5T818)
  isopentenyl diphosphate + 2 oxidized [2Fe-2S]-[ferredoxin] + H2O = (2E)-4-hydroxy-3-methylbut-2-enyl diphosphate + 2 reduced [2Fe-2S]-[ferredoxin] + 2 H(+) [RHEA:24488]
  dimethylallyl diphosphate + 2 oxidized [2Fe-2S]-[ferredoxin] + H2O = (2E)-4-hydroxy-3-methylbut-2-enyl diphosphate + 2 reduced [2Fe-2S]-[ferredoxin] + 2 H(+) [RHEA:24825]

Pathway: isopentenyl diphosphate biosynthesis via DXP pathway (isoprenoid biosynthesis) in Allobosea lathyri.
